N-glycan degradation in Penicillium roqueforti FM164

Class: Glycan metabolism. Proteins placed by automatic annotation (unreviewed entries).

Other members. Genes: PROQFM164_S03g000479 (W6QBE0), PROQFM164_S03g001197 (W6QCP3), gls93 (PROQFM164_S03g001020, W6QE44), PROQFM164_S02g000031 (W6QJY6), GAOA (PROQFM164_S08g000098, W6R854), PROQFM164_S09g000043 (W6R8D2)
